Clusters of the STRING functional association network
Organism: Porphyromonas gulae

Mixed, incl. Carboxypeptidase-like, regulatory domain superfamily, and Protein transport: HR09_00700, HR09_01340, HR09_01755, HR09_02395, HR09_02400, HR09_02405, HR09_02410, HR09_02870, HR09_02875, HR09_03010, HR09_03015, HR09_03500, HR09_04690, infB, HR09_07265, HR09_07710, HR09_08200, HR09_08205, HR09_08215, HR09_08325, HR09_10675
Mixed, incl. Protein transport, and TonB dependent receptor: HR09_00700, HR09_01340, HR09_02395, HR09_02400, HR09_02405, HR09_02410, HR09_02870, HR09_02875, HR09_03010, HR09_03015, HR09_03500, HR09_08200, HR09_08205, HR09_08215, HR09_08325, HR09_10675
Mixed, incl. Biopolymer transport protein ExbD/TolR, and MotA/TolQ/ExbB proton channel: HR09_00700, HR09_01340, HR09_02395, HR09_02400, HR09_02405, HR09_02410, HR09_03500, HR09_08200, HR09_08205, HR09_08215
Biopolymer transport protein ExbD/TolR, and Cilium: HR09_00700, HR09_03500, HR09_08200, HR09_08205, HR09_08215
Mixed, incl. Cilium, and Ligase activity, forming nitrogen-metal bonds: HR09_05020, HR09_05025, HR09_05030, HR09_05040, HR09_05045
Mixed, incl. Tail specific protease, and Serine-type endopeptidase activity: HR09_01565, HR09_01570, HR09_05120, HR09_05445, HR09_08090, HR09_10395
Mixed, incl. Membrane organization, and Endopeptidase activity: HR09_00630, HR09_00660, HR09_00740, HR09_00745, HR09_02050, HR09_02055, HR09_02060, HR09_02065, tilS, lon, HR09_02330, HR09_02335, HR09_02380, HR09_02490, HR09_02695, HR09_02835, HR09_02840, HR09_02845, HR09_02860, HR09_04620, HR09_04800, HR09_05480, HR09_05485, HR09_05490, HR09_05860, HR09_06035, HR09_06325, HR09_06330, HR09_06335, HR09_06340, HR09_07195, HR09_07675, HR09_07680, HR09_07685, HR09_08270, lspA, HR09_08280, HR09_08975, HR09_08980, murQ, HR09_09010, HR09_09325, rimO, HR09_09905, HR09_09910, HR09_09920, HR09_09925, HR09_09930, HR09_09935, HR09_09940, HR09_09945, HR09_10220, HR09_10385, HR09_10500, HR09_10520, HR09_10550, HR09_10715, HR09_10855, HR09_10860, HR09_10865
Mixed, incl. Membrane organization, and Endopeptidase activity: HR09_00630, HR09_00660, HR09_00740, HR09_00745, HR09_02050, HR09_02055, HR09_02060, HR09_02065, tilS, lon, HR09_02330, HR09_02335, HR09_02380, HR09_02490, HR09_02695, HR09_02835, HR09_02840, HR09_02845, HR09_02860, HR09_04620, HR09_04800, HR09_05480, HR09_05485, HR09_05490, HR09_05860, HR09_06035, HR09_06325, HR09_06330, HR09_06335, HR09_06340, HR09_07195, HR09_07675, HR09_07680, HR09_07685, HR09_08270, lspA, HR09_08280, HR09_08975, HR09_08980, murQ, HR09_09010, HR09_09325, HR09_10220, HR09_10500, HR09_10520, HR09_10550, HR09_10715, HR09_10855, HR09_10860, HR09_10865
Mixed, incl. Membrane organization, and Endopeptidase activity: HR09_00630, HR09_00660, HR09_00740, HR09_00745, HR09_02050, HR09_02055, HR09_02060, HR09_02065, tilS, lon, HR09_02330, HR09_02335, HR09_02380, HR09_02490, HR09_02835, HR09_02840, HR09_02845, HR09_02860, HR09_04620, HR09_04800, HR09_05480, HR09_05485, HR09_05490, HR09_05860, HR09_06035, HR09_07195, HR09_08270, lspA, HR09_08280, HR09_09010, HR09_10220, HR09_10500, HR09_10520, HR09_10550, HR09_10715, HR09_10855, HR09_10860, HR09_10865
Mixed, incl. Membrane organization, and Permease LptG/LptF-related: HR09_00630, HR09_00660, HR09_00740, HR09_00745, HR09_02050, HR09_02055, lon, HR09_02330, HR09_02335, HR09_02380, HR09_02490, HR09_02835, HR09_02840, HR09_02845, HR09_02860, HR09_04620, HR09_04800, HR09_05480, HR09_05485, HR09_05490, HR09_05860, HR09_06035, HR09_07195, HR09_09010, HR09_10220, HR09_10500, HR09_10520, HR09_10550, HR09_10715, HR09_10855, HR09_10860, HR09_10865
Mostly uncharacterized, incl. DoxX, and Cellular response to heat: HR09_00630, HR09_00660, HR09_00740, HR09_00745, HR09_02050, HR09_02055, lon, HR09_02330, HR09_02335, HR09_04620, HR09_05860, HR09_06035, HR09_09010, HR09_10220, HR09_10520, HR09_10550, HR09_10715
Mixed, incl. Protein of unknown function DUF3078, and Sulfatase, N-terminal: HR09_00630, HR09_00660, HR09_00740, HR09_00745, HR09_04620, HR09_06035, HR09_09010, HR09_10520, HR09_10550, HR09_10715
Mixed, incl. Tetratricopeptide repeat, and Pantothenate and CoA biosynthesis: HR09_04620, HR09_06035, HR09_10520, HR09_10550, HR09_10715
Mixed, incl. DoxX, and Cellular response to heat: HR09_02050, HR09_02055, lon, HR09_02330, HR09_02335, HR09_05860, HR09_10220
Membrane organization, and Permease LptG/LptF-related: HR09_02380, HR09_02490, HR09_02835, HR09_02840, HR09_02845, HR09_02860, HR09_04800, HR09_05480, HR09_05485, HR09_05490, HR09_07195, HR09_10500
Protein insertion into membrane: HR09_02835, HR09_02840, HR09_02845, HR09_02860, HR09_07195, HR09_10500
Mixed, incl. Nitrogen regulatory protein PII/ATP phosphoribosyltransferase, C-terminal, and Protein export: HR09_02060, HR09_02065, tilS, HR09_08270, lspA, HR09_08280
Mixed, incl. SIS domain, and Beta-lactamase/transpeptidase-like: HR09_02695, HR09_08975, HR09_08980, murQ, HR09_09325
Mixed, incl. AAA domain, and Transglycosylase SLT domain: rimO, HR09_09905, HR09_09910, HR09_09930, HR09_09935, HR09_09940, HR09_09945
Mixed, incl. Phosphorelay signal transduction system, and Tetratricopeptide repeats: HR09_00375, HR09_01185, HR09_02125, HR09_02180, HR09_02185, HR09_03100, HR09_03110, HR09_03115, HR09_03395, HR09_03405, HR09_03410, HR09_03415, HR09_04280, HR09_04475, HR09_04480, alaS, HR09_04610, HR09_04615, HR09_04630, HR09_05560, HR09_05965, HR09_06535, HR09_06620, HR09_06625, HR09_07450, HR09_07505, HR09_07615, HR09_08110, HR09_08365, HR09_08395, HR09_08400, HR09_08445, HR09_08685, HR09_08745, HR09_08750, HR09_08955, HR09_09235, HR09_09240, HR09_09245, HR09_09405, HR09_09410, HR09_09415, HR09_09420, HR09_09425, HR09_09430, HR09_09435, HR09_09900, HR09_10310, HR09_10485, HR09_10690
Mixed, incl. Phosphorelay signal transduction system, and Tetratricopeptide repeats: HR09_00375, HR09_01185, HR09_02125, HR09_02180, HR09_02185, HR09_03100, HR09_03110, HR09_03115, HR09_04475, HR09_04480, alaS, HR09_04610, HR09_04615, HR09_04630, HR09_05560, HR09_05965, HR09_06535, HR09_07450, HR09_07505, HR09_07615, HR09_08110, HR09_08365, HR09_08395, HR09_08400, HR09_08445, HR09_08955, HR09_09235, HR09_09240, HR09_09245, HR09_09405, HR09_09410, HR09_09415, HR09_09420, HR09_09425, HR09_09430, HR09_09435, HR09_09900, HR09_10310, HR09_10485, HR09_10690
Mixed, incl. Tetratricopeptide repeats, and PASTA domain: HR09_01185, HR09_03100, HR09_03110, HR09_03115, alaS, HR09_04630, HR09_05560, HR09_05965, HR09_06535, HR09_07450, HR09_08110, HR09_08445, HR09_09405, HR09_09410, HR09_09415, HR09_09420, HR09_09425, HR09_09430, HR09_09435, HR09_10310, HR09_10690
Mixed, incl. Sel1-like repeats., and Tetratricopeptide repeats: HR09_01185, HR09_04630, HR09_06535, HR09_07450, HR09_08445, HR09_09405, HR09_09410, HR09_09415, HR09_09420, HR09_09425, HR09_09430, HR09_09435
Protein serine/threonine kinase activity, and Tetratricopeptide repeats: HR09_01185, HR09_04630, HR09_06535, HR09_07450, HR09_08445, HR09_09405, HR09_09410
Sel1-like repeats., and DNA integration: HR09_09415, HR09_09420, HR09_09425, HR09_09430, HR09_09435
L28p-like, and Structural constituent of ribosome: rpmG, rpmB, rpmE2, rpmA, rplU
Mixed, incl. PdaC/RsiV-like superfamily, and Threonyl/alanyl tRNA synthetase, SAD: alaS, HR09_05560, HR09_05965, HR09_08110, HR09_10310, HR09_10690
Phosphorelay signal transduction system, and PAS domain: HR09_00375, HR09_02125, HR09_02180, HR09_02185, HR09_04475, HR09_04480, HR09_04610, HR09_04615, HR09_07505, HR09_07615, HR09_08365, HR09_08395, HR09_08400, HR09_08955, HR09_09235, HR09_09240, HR09_09245, HR09_09900, HR09_10485
Phosphorelay signal transduction system: HR09_00375, HR09_02125, HR09_02180, HR09_02185, HR09_04610, HR09_04615, HR09_07505, HR09_07615, HR09_08365, HR09_08395, HR09_08400, HR09_10485
Two-component regulatory system, and Signal transduction histidine kinase, dimerisation/phosphoacceptor domain: HR09_00375, HR09_02180, HR09_02185, HR09_07505, HR09_08365, HR09_08395, HR09_08400
Mixed, incl. Cro/C1-type helix-turn-helix domain, and Hemerythrin-like: HR09_04280, HR09_06620, HR09_06625, HR09_08685, HR09_08745, HR09_08750
Mixed, incl. beta-Lactam resistance, and ABC3 transporter permease protein domain: HR09_00865, HR09_00870, HR09_00875, HR09_01725, HR09_01730, HR09_01735, HR09_01740, HR09_01745, HR09_01750, HR09_01770, HR09_02230, HR09_02235, HR09_02240, HR09_02245, HR09_02750, HR09_02755, HR09_02760, lolD, HR09_04215, HR09_04220, HR09_04225, HR09_04230, HR09_04235, HR09_04240, HR09_04245, HR09_04530, HR09_06010, HR09_06015, HR09_06020, HR09_06025, HR09_06030, HR09_07020, HR09_07025, HR09_07030, HR09_07035, HR09_07585, HR09_11080, HR09_11085, HR09_11090, HR09_11095, HR09_11105, HR09_11110
beta-Lactam resistance, and ABC3 transporter permease protein domain: HR09_00865, HR09_00870, HR09_00875, HR09_01725, HR09_01730, HR09_01735, HR09_01740, HR09_01745, HR09_01750, HR09_01770, HR09_02230, HR09_02235, HR09_02240, HR09_02245, HR09_02750, HR09_02755, HR09_02760, lolD, HR09_04530, HR09_06010, HR09_06015, HR09_06020, HR09_06025, HR09_06030, HR09_07020, HR09_07025, HR09_07030, HR09_07035, HR09_07585, HR09_11080, HR09_11085, HR09_11090, HR09_11095, HR09_11105, HR09_11110
ABC3 transporter permease protein domain, and beta-Lactam resistance: HR09_00865, HR09_00870, HR09_00875, HR09_01730, HR09_01735, HR09_01740, HR09_01745, HR09_01750, HR09_02750, HR09_02755, HR09_02760, lolD, HR09_04530, HR09_06010, HR09_06015, HR09_06020, HR09_06025, HR09_06030, HR09_07020, HR09_07025, HR09_07030, HR09_07035, HR09_07585, HR09_11080, HR09_11085, HR09_11090, HR09_11095, HR09_11105, HR09_11110
ABC3 transporter permease protein domain, and MacB, ATP-binding domain: HR09_01730, HR09_01735, HR09_01740, HR09_01745, HR09_01750, HR09_06010, HR09_06015, HR09_06020, HR09_06025, HR09_06030, HR09_11080, HR09_11085, HR09_11090, HR09_11095, HR09_11105, HR09_11110
ABC3 transporter permease protein domain, and Outer membrane efflux protein: HR09_06010, HR09_06015, HR09_06020, HR09_06025, HR09_06030, HR09_11085, HR09_11090, HR09_11095, HR09_11105, HR09_11110
ABC3 transporter permease protein domain, and MacB, ATP-binding domain: HR09_06010, HR09_06015, HR09_06020, HR09_06025, HR09_06030
MacB, ATP-binding domain, and MacB-like periplasmic core domain: HR09_01730, HR09_01735, HR09_01740, HR09_01745, HR09_01750, HR09_11080
Acriflavin resistance protein, and RND efflux pump, membrane fusion protein: HR09_00865, HR09_00870, HR09_00875, HR09_02750, HR09_02755, HR09_02760
Mixed, incl. Transcription regulator HTH, GntR, and X-Pro dipeptidyl-peptidase (S15 family): HR09_04215, HR09_04220, HR09_04225, HR09_04230, HR09_04235, HR09_04240, HR09_04245
